MapMan bin: Polyamine metabolism
Species: Eragrostis curvula
Database: MapMan bin assignment (PLAZA 5.0)
Identifier: 8
Child terms with annotated genes: Polyamine metabolism > putrescine biosynthesis (8); Polyamine metabolism > spermidine biosynthesis (5); Polyamine metabolism > cadaverine biosynthesis (3); Polyamine metabolism > polyamine degradation (10)

Polyamine metabolism > putrescine biosynthesis (8):
EJB05_21463, EJB05_56358, EJB05_56360, EJB05_20651, EJB05_00115, EJB05_37573, EJB05_37574, EJB05_00116

Polyamine metabolism > spermidine biosynthesis (5):
EJB05_12857, EJB05_20855, EJB05_25007, EJB05_25108, EJB05_42163

Polyamine metabolism > cadaverine biosynthesis (3):
EJB05_03586, EJB05_03603, EJB05_57792

Polyamine metabolism > polyamine degradation (10):
EJB05_07715, EJB05_07716, EJB05_22460, EJB05_37246, EJB05_37253, EJB05_38263, EJB05_38344, EJB05_40094, EJB05_40096, EJB05_49988
